Aradu.BWJ69 targets
Arachis duranensis, PlantRegMap

Method: promoter scan with the factor's binding motif, no further support

Genes with the motif in their promoter (1162):
Aradu.00CIP, Aradu.00HGB, Aradu.00U80, Aradu.00Z8E, Aradu.011B8, Aradu.01UKP, Aradu.03JH0, Aradu.03MTI, Aradu.04TM0, Aradu.053WE, Aradu.05ES1, Aradu.060MU, Aradu.067MN, Aradu.06GAS, Aradu.06Y10, Aradu.073JP, Aradu.079IW, Aradu.07FHM, Aradu.07LFN, Aradu.085LG, Aradu.08Y2X, Aradu.097K8, Aradu.09ZF3, Aradu.0A8NK, Aradu.0AS12,
Aradu.0AW6N, Aradu.0GC35, Aradu.0GZ7H, Aradu.0HG1Q, Aradu.0HJ9G, Aradu.0I1GU, Aradu.0JF5C, Aradu.0KQ9H, Aradu.0KX8F, Aradu.0LC45, Aradu.0N699, Aradu.0RA4R, Aradu.0RQ1E, Aradu.0S3VA, Aradu.0U7Y0, Aradu.0V2J5, Aradu.0W5FV, Aradu.0WA6T, Aradu.0Z2HX, Aradu.1011L, Aradu.105GZ, Aradu.10ESY, Aradu.10WDS, Aradu.117LS, Aradu.11KLZ,
Aradu.124FF, Aradu.12EER, Aradu.14261, Aradu.15E0U, Aradu.16YSS, Aradu.18EDI, Aradu.19A4Y, Aradu.19EUZ, Aradu.1C5U3, Aradu.1E0WP, Aradu.1F1XW, Aradu.1H4CB, Aradu.1I1BA, Aradu.1IB0M, Aradu.1LJ6R, Aradu.1LK9I, Aradu.1M4M8, Aradu.1MC5F, Aradu.1NR1F, Aradu.1PV8X, Aradu.1QD6E, Aradu.1QH89, Aradu.1R1PL, Aradu.1TL24, Aradu.1U99F,
Aradu.1ZJ1C, Aradu.20FA1, Aradu.20ZSN, Aradu.215DG, Aradu.21Y0T, Aradu.22AJD, Aradu.238PM, Aradu.26AKA, Aradu.27FU2, Aradu.27LMB, Aradu.288JJ, Aradu.28KTI, Aradu.28P5F, Aradu.29QNA, Aradu.2A18G, Aradu.2AD6G, Aradu.2B68E, Aradu.2D3LB, Aradu.2E34B, Aradu.2EA4R, Aradu.2G4AW, Aradu.2JI8M, Aradu.2NS25, Aradu.2Q989, Aradu.2RA92,
Aradu.2SC96, Aradu.2T164, Aradu.2T5ER, Aradu.2TF3Z, Aradu.2V3N8, Aradu.2W7VB, Aradu.2WQ88, Aradu.2XT61, Aradu.2Y43U, Aradu.2Z92T, Aradu.31IVL, Aradu.32F23, Aradu.33QAR, Aradu.34MDI, Aradu.34UTA, Aradu.358S0, Aradu.35TX9, Aradu.37XTL, Aradu.395PZ, Aradu.39FT3, Aradu.3CF4E, Aradu.3D7EY, Aradu.3HF0R, Aradu.3K2DH, Aradu.3KF1I,
Aradu.3Q7E3, Aradu.3RX4K, Aradu.3SF2D, Aradu.3SL1M, Aradu.3T9SJ, Aradu.3TD2D, Aradu.3UM4X, Aradu.3WW6J, Aradu.3X7SX, Aradu.3X8H4, Aradu.3Y02M, Aradu.41RUV, Aradu.41YEJ, Aradu.42U04, Aradu.43FMJ, Aradu.43LTP, Aradu.444VJ, Aradu.44AJR, Aradu.44UVS, Aradu.456DR, Aradu.45HYJ, Aradu.45VYL, Aradu.472P6, Aradu.475M7, Aradu.477JJ,
Aradu.47FQ1, Aradu.47GW5, Aradu.47ZL6, Aradu.489Q8, Aradu.48GKA, Aradu.4A66N, Aradu.4CE4I, Aradu.4EV24, Aradu.4FV7T, Aradu.4HH0P, Aradu.4IR6I, Aradu.4J11T, Aradu.4J3R3, Aradu.4KE49, Aradu.4LJ0K, Aradu.4M1IL, Aradu.4M6CF, Aradu.4M7WG, Aradu.4MV8Q, Aradu.4ND9X, Aradu.4P2F5, Aradu.4R1K3, Aradu.4R4G6, Aradu.4R4QZ, Aradu.4R4UF,
Aradu.4SM4Z, Aradu.4T7UV, Aradu.4U3WT, Aradu.4V6Q9, Aradu.4W9AZ, Aradu.4Y23Y, Aradu.4ZD6C, Aradu.4ZR0B, Aradu.50A3W, Aradu.50DFP, Aradu.51ZPC, Aradu.523J8, Aradu.53CQM, Aradu.546FD, Aradu.55QQZ, Aradu.56BT2, Aradu.56I5W, Aradu.56KNJ, Aradu.56TDL, Aradu.572L7, Aradu.57XT1, Aradu.58A9M, Aradu.597SK, Aradu.59X41, Aradu.5A0JT,
Aradu.5A3FQ, Aradu.5A70A, Aradu.5B2EV, Aradu.5B5MS, Aradu.5B6UX, Aradu.5BW4X, Aradu.5D91B, Aradu.5F3BP, Aradu.5GH1I, Aradu.5HE2G, Aradu.5IN8U, Aradu.5J2V8, Aradu.5K4XV, Aradu.5L8S5, Aradu.5LR1R, Aradu.5M46S, Aradu.5PD1B, Aradu.5S0HA, Aradu.5S4NZ, Aradu.5TS49, Aradu.5TU8P, Aradu.5U2F4, Aradu.5W8P5, Aradu.5WY8M, Aradu.5X2IT,
Aradu.5Y1RP, Aradu.5Y5EN, Aradu.5YU3Q, Aradu.62SCV, Aradu.630EM, Aradu.63IQV, Aradu.63K76, Aradu.63KY1, Aradu.647NM, Aradu.64JV6, Aradu.64QZ5, Aradu.65HV5, Aradu.677BP, Aradu.6A8PR, Aradu.6AU1U, Aradu.6B954, Aradu.6EF2H, Aradu.6GZ9E, Aradu.6H9NW, Aradu.6M72T, Aradu.6NR88, Aradu.6Q0K6, Aradu.6Q9FP, Aradu.6S1DE, Aradu.6T94Y,
Aradu.6TN9T, Aradu.6V1PP, Aradu.6V4SC, Aradu.6VE9I, Aradu.6Y1H7, Aradu.6Y48C, Aradu.6Z7EV, Aradu.70NX8, Aradu.72QKL, Aradu.730ZQ, Aradu.734M4, Aradu.73L3W, Aradu.755IM, Aradu.75TKT, Aradu.7673S, Aradu.77AWB, Aradu.77FZL, Aradu.78G42, Aradu.798ZL, Aradu.7A6EX, Aradu.7AR47, Aradu.7C3KS, Aradu.7EI5J, Aradu.7IB98, Aradu.7M26B,
Aradu.7NE6B, Aradu.7P38Z, Aradu.7PN0I, Aradu.7TT4Z, Aradu.7U2L1, Aradu.7UE4L, Aradu.7UK97, Aradu.7V9MQ, Aradu.7W0UX, Aradu.7YD8P, Aradu.805L3, Aradu.80YU0, Aradu.819J2, Aradu.81CVE, Aradu.81WTS, Aradu.81YZS, Aradu.82T1B, Aradu.83CAT, Aradu.83Q97, Aradu.83UZ3, Aradu.85K4Q, Aradu.88KAK, Aradu.89M6Z, Aradu.8AZ7L, Aradu.8CG1C,
Aradu.8E15S, Aradu.8FB72, Aradu.8GK1W, Aradu.8IA8J, Aradu.8J3WC, Aradu.8JX0L, Aradu.8K2VK, Aradu.8L7G7, Aradu.8N4EB, Aradu.8PH35, Aradu.8PQ5Y, Aradu.8S04V, Aradu.8S8VQ, Aradu.8T7IQ, Aradu.8U1PN, Aradu.8UC9M, Aradu.8VB5P, Aradu.8VQ7U, Aradu.8XE6Q, Aradu.8Y0D2, Aradu.90MNJ, Aradu.929JW, Aradu.92LFJ, Aradu.92NBY, Aradu.92XFB,
Aradu.92ZTB, Aradu.93LBV, Aradu.94ZGD, Aradu.980YE, Aradu.98X54, Aradu.9A5U9, Aradu.9B0JF, Aradu.9C8PR, Aradu.9CU19, Aradu.9CV6N, Aradu.9D9ZT, Aradu.9G1ER, Aradu.9H0VF, Aradu.9I4XF, Aradu.9I6MT, Aradu.9I8ZE, Aradu.9I9RF, Aradu.9ID7S, Aradu.9KZ2C, Aradu.9Q2JJ, Aradu.9Q4WD, Aradu.9RZ6U, Aradu.9S6MI, Aradu.9Z02R, Aradu.A1XBQ,
Aradu.A2C46, Aradu.A2DMS, Aradu.A2E3L, Aradu.A2Q98, Aradu.A3DAS, Aradu.A68I5, Aradu.A6W0E, Aradu.A72T9, Aradu.A7GM3, Aradu.A8RZ6, Aradu.A9IQR, Aradu.AB96U, Aradu.AC1TF, Aradu.ACG3Y, Aradu.AF61Z, Aradu.AFB92, Aradu.AFN1F, Aradu.AG2Y0, Aradu.AGI0B, Aradu.AJ4ZH, Aradu.AM0CF, Aradu.AN6SA, Aradu.AP5ZW, Aradu.ARZ2Q, Aradu.AS126,
Aradu.AU35U, Aradu.AU7II, Aradu.AUR99, Aradu.AYE3F, Aradu.B0ZD2, Aradu.B34Y9, Aradu.B37KY, Aradu.B49RU, Aradu.B4Z3U, Aradu.B52JH, Aradu.B6UYK, Aradu.B6W9G, Aradu.B6WV3, Aradu.B73ZN, Aradu.B7QXE, Aradu.B8CGN, Aradu.B8V9A, Aradu.B940U, Aradu.BAL6K, Aradu.BAV28, Aradu.BC06J, Aradu.BC220, Aradu.BD60N, Aradu.BEE8W, Aradu.BI85H,
Aradu.BJL71, Aradu.BJP29, Aradu.BM9RZ, Aradu.BP50D, Aradu.BQ4KS, Aradu.BQX95, Aradu.BR1DS, Aradu.BS8BX, Aradu.BT4WF, Aradu.BTN1Q, Aradu.BUY04, Aradu.BW7AQ, Aradu.BXL7K, Aradu.C114V, Aradu.C1KH2, Aradu.C2D8C, Aradu.C2HZQ, Aradu.C331T, Aradu.C5DEX, Aradu.C5QE3, Aradu.C5WCI, Aradu.C6W8I, Aradu.C74HT, Aradu.C8X4G, Aradu.C8ZP1,
Aradu.C92UM, Aradu.C99J0, Aradu.C9SND, Aradu.CAK8S, Aradu.CBB8Q, Aradu.CBW6S, Aradu.CC15G, Aradu.CCC04, Aradu.CCF7R, Aradu.CDX53, Aradu.CE4FC, Aradu.CF2JH, Aradu.CG8VY, Aradu.CHP30, Aradu.CI9FK, Aradu.CJ9C0, Aradu.CK3ER, Aradu.CLH86, Aradu.CLY7T, Aradu.CM39J, Aradu.CPP65, Aradu.CPR44, Aradu.CQJ0Q, Aradu.CR4J4, Aradu.CST5R,
Aradu.CT448, Aradu.CTH9F, Aradu.CVT5N, Aradu.CVY31, Aradu.CW450, Aradu.CWM6U, Aradu.CX8YW, Aradu.CY6RI, Aradu.CZ305, Aradu.D0FQ6, Aradu.D1YZ0, Aradu.D20ES, Aradu.D2340, Aradu.D28ER, Aradu.D2H33, Aradu.D2JYY, Aradu.D2L61, Aradu.D2NW0, Aradu.D3K1L, Aradu.D3WC3, Aradu.D44AD, Aradu.D5CGP, Aradu.D5WZF, Aradu.D6KKP, Aradu.D8AKW,
Aradu.D9L3J, Aradu.D9N8W, Aradu.D9SFR, Aradu.DB2HS, Aradu.DD99U, Aradu.DF397, Aradu.DMY54, Aradu.DQQ9H, Aradu.DRK7I, Aradu.DTD9V, Aradu.DVH8N, Aradu.DW9IA, Aradu.DX46F, Aradu.DYJ62, Aradu.E0RDH, Aradu.E14DK, Aradu.E1Q5N, Aradu.E1WGE, Aradu.E1YA2, Aradu.E25VE, Aradu.E2BY6, Aradu.E2VTX, Aradu.E2YZD, Aradu.E61B1, Aradu.E7MGX,
Aradu.E7YKF, Aradu.E8GA8, Aradu.E8GPD, Aradu.E9323, Aradu.E9ZZZ, Aradu.EC99Y, Aradu.ED6QC, Aradu.EDM0A, Aradu.EEM8I, Aradu.EF42L, Aradu.EH245, Aradu.EIZ7B, Aradu.EJ6UV, Aradu.EJC3Z, Aradu.EJW3I, Aradu.EKZ3T, Aradu.ENR50, Aradu.EPS0C, Aradu.EQ1EP, Aradu.EQ6UY, Aradu.ER4SD, Aradu.EV8G8, Aradu.EX20N, Aradu.EZ75F, Aradu.F1B2T,
Aradu.F32WE, Aradu.F3N4L, Aradu.F4DXF, Aradu.F4I80, Aradu.F5JYA, Aradu.F6CZN, Aradu.F6F5P, Aradu.F6XCQ, Aradu.F848U, Aradu.F8Z98, Aradu.F9633, Aradu.F9BJN, Aradu.F9GKE, Aradu.F9XMM, Aradu.FB389, Aradu.FD8M7, Aradu.FF7N2, Aradu.FIV8B, Aradu.FJ2MK, Aradu.FJ7R7, Aradu.FK3YK, Aradu.FL0YZ, Aradu.FL7H6, Aradu.FP3UD, Aradu.FPS72,
Aradu.FQ1XF, Aradu.FQP0C, Aradu.FRD61, Aradu.FRK6W, Aradu.FSA40, Aradu.FSC6M, Aradu.FYE06, Aradu.G0412, Aradu.G08SQ, Aradu.G09L8, Aradu.G1B43, Aradu.G22RD, Aradu.G2H2F, Aradu.G2VFB, Aradu.G5CNQ, Aradu.G6GR7, Aradu.G6U9L, Aradu.G7LHJ, Aradu.G957G, Aradu.G9HBE, Aradu.G9PBK, Aradu.G9RLQ, Aradu.GD4WK, Aradu.GE45S, Aradu.GEE09,
Aradu.GFJ3S, Aradu.GG1YT, Aradu.GH6V7, Aradu.GH7AM, Aradu.GH8HB, Aradu.GJ44L, Aradu.GJG0V, Aradu.GJH4J, Aradu.GPA6U, Aradu.GRV6E, Aradu.GS5QV, Aradu.GVC6C, Aradu.GVV0Z, Aradu.GXF1Y, Aradu.GZ0QR, Aradu.H0IHD, Aradu.H2A8G, Aradu.H2SP1, Aradu.H5END, Aradu.H5F8W, Aradu.H7D2E, Aradu.H8DAJ, Aradu.H9EK2, Aradu.H9NZ8, Aradu.HAP2B,
Aradu.HB60H, Aradu.HBS6Q, Aradu.HCA7K, Aradu.HF2LY, Aradu.HJX5V, Aradu.HK5UD, Aradu.HL46P, Aradu.HL95H, Aradu.HME57, Aradu.HP202, Aradu.HQ535, Aradu.HQT4J, Aradu.HW1QS, Aradu.HX175, Aradu.HY1E7, Aradu.HZL2S, Aradu.I0WQG, Aradu.I17CD, Aradu.I1GFZ, Aradu.I1GS5, Aradu.I1QPL, Aradu.I23XS, Aradu.I27F7, Aradu.I2H3Q, Aradu.I3WQR,
Aradu.I41TH, Aradu.I5PBC, Aradu.I8YTF, Aradu.IB6P2, Aradu.IEK57, Aradu.IG2QJ, Aradu.IG775, Aradu.IJ0MB, Aradu.IK07D, Aradu.IM0FE, Aradu.IM8LC, Aradu.IP6WQ, Aradu.IR9NR, Aradu.IT4YX, Aradu.ITU0P, Aradu.IU67T, Aradu.IXF4G, Aradu.IZP2Z, Aradu.J1R6E, Aradu.J1VPN, Aradu.J1YHP, Aradu.J33DL, Aradu.J439W, Aradu.J43S7, Aradu.J4TMA,
Aradu.J5WVE, Aradu.J77GB, Aradu.J7N7X, Aradu.J8M2H, Aradu.J8RW0, Aradu.J9EF1, Aradu.J9PHE, Aradu.JA2PJ, Aradu.JC2LL, Aradu.JCT7W, Aradu.JD1N0, Aradu.JE3HH, Aradu.JFH16, Aradu.JJX3P, Aradu.JTV49, Aradu.JU778, Aradu.JW828, Aradu.JX3PU, Aradu.JZ6MY, Aradu.K05LZ, Aradu.K0KTY, Aradu.K0WM9, Aradu.K26VM, Aradu.K2SIM, Aradu.K3EGK,
Aradu.K3S1H, Aradu.K41GB, Aradu.K5HPZ, Aradu.K6SA5, Aradu.K8VCN, Aradu.KC3K1, Aradu.KD39G, Aradu.KD75T, Aradu.KDI85, Aradu.KF4IP, Aradu.KIJ99, Aradu.KJ84V, Aradu.KL0UA, Aradu.KM7BW, Aradu.KMX7Q, Aradu.KNN0Y, Aradu.KQ4LB, Aradu.KQ6RZ, Aradu.KQR6H, Aradu.KR2M4, Aradu.KR38X, Aradu.KRX9K, Aradu.KS2PN, Aradu.KU4KX, Aradu.KW28B,
Aradu.L06RD, Aradu.L07JA, Aradu.L0R4G, Aradu.L13D3, Aradu.L1GC4, Aradu.L1M1M, Aradu.L2YDJ, Aradu.L4G46, Aradu.L4V0R, Aradu.L4VK6, Aradu.L4WIK, Aradu.L50NE, Aradu.L59VH, Aradu.L5IBH, Aradu.L6KHA, Aradu.L70AA, Aradu.L7XWE, Aradu.L82NR, Aradu.L89IT, Aradu.L8V55, Aradu.L93LX, Aradu.L9IYH, Aradu.LB7SQ, Aradu.LCZ5W, Aradu.LEU9V,
Aradu.LEX6P, Aradu.LG2CP, Aradu.LGR1C, Aradu.LHB41, Aradu.LI04Q, Aradu.LJ2UC, Aradu.LR8VD, Aradu.LV2PM, Aradu.LW5ZP, Aradu.LW9UU, Aradu.LYC72, Aradu.LYQ47, Aradu.LYQ7W, Aradu.M0ENQ, Aradu.M0Q3B, Aradu.M33V1, Aradu.M3N91, Aradu.M4EZH, Aradu.M4GFW, Aradu.M5SJU, Aradu.M5VDF, Aradu.M6P3Z, Aradu.M94M1, Aradu.M9FDP, Aradu.M9HPM,
Aradu.M9J7Q, Aradu.MA4F6, Aradu.MAS03, Aradu.MBZ2M, Aradu.MCK4G, Aradu.MD5SA, Aradu.MDR24, Aradu.MDU1L, Aradu.MEG9G, Aradu.MFA2R, Aradu.MGI6J, Aradu.MHD65, Aradu.MI7GZ, Aradu.MK54V, Aradu.MP1E4, Aradu.MP8TG, Aradu.MRB3K, Aradu.MS83L, Aradu.MSF8H, Aradu.MU69J, Aradu.MVM33, Aradu.MX1D6, Aradu.MY712, Aradu.N09A5, Aradu.N0FTY,
Aradu.N1DAK, Aradu.N1T59, Aradu.N1YRP, Aradu.N2X1B, Aradu.N3EHS, Aradu.N51Z3, Aradu.N55MN, Aradu.N9CVY, Aradu.N9M3B, Aradu.N9PLD, Aradu.N9R9J, Aradu.N9YSB, Aradu.NBK01, Aradu.NF2CL, Aradu.NFF5M, Aradu.NIA9I, Aradu.NJS29, Aradu.NK8UQ, Aradu.NL1HL, Aradu.NLE9W, Aradu.NMQ1N, Aradu.NP2NU, Aradu.NR0PP, Aradu.NS6XC, Aradu.NSR89,
Aradu.NT4RY, Aradu.NU4XB, Aradu.NUY55, Aradu.NVN7I, Aradu.NY6FW, Aradu.NY77B, Aradu.NZJ7Y, Aradu.P12Q4, Aradu.P14F4, Aradu.P1ZPQ, Aradu.P4VGW, Aradu.P5MNQ, Aradu.P5VH9, Aradu.P63YC, Aradu.P7QDD, Aradu.P91L8, Aradu.P9BFK, Aradu.P9DZZ, Aradu.P9FWF, Aradu.P9XN0, Aradu.PB98S, Aradu.PC0BS, Aradu.PCS1H, Aradu.PE481, Aradu.PE49Y,
Aradu.PEP5T, Aradu.PF58C, Aradu.PGN70, Aradu.PHY5X, Aradu.PI5KV, Aradu.PIF7I, Aradu.PKQ6L, Aradu.PN4BX, Aradu.PS85R, Aradu.PU0NZ, Aradu.PUK9N, Aradu.PWW5S, Aradu.Q0D7L, Aradu.Q3J8L, Aradu.Q566Q, Aradu.Q5NXI, Aradu.Q615P, Aradu.Q7IXG, Aradu.Q97KS, Aradu.Q9REZ, Aradu.QA0WA, Aradu.QBP76, Aradu.QC448, Aradu.QCG9U, Aradu.QEJ6H,
Aradu.QG2PF, Aradu.QGL8R, Aradu.QI99C, Aradu.QKN26, Aradu.QNX3N, Aradu.QNZ9U, Aradu.QP6WZ, Aradu.QPL35, Aradu.QQI1P, Aradu.QT3H3, Aradu.QT5QU, Aradu.QYZ18, Aradu.R14FY, Aradu.R4E1U, Aradu.R4FBZ, Aradu.R53R7, Aradu.R577K, Aradu.R6AD1, Aradu.R7CBM, Aradu.R8R5N, Aradu.R91LR, Aradu.R9EEU, Aradu.R9TU5, Aradu.RDA13, Aradu.RE7P8,
Aradu.RI2HJ, Aradu.RI9ET, Aradu.RLD9T, Aradu.RN1V3, Aradu.RQ2PU, Aradu.RQF3U, Aradu.RQQ4R, Aradu.RRM7Q, Aradu.RRP8W, Aradu.RSN8Y, Aradu.RST3S, Aradu.RU7K0, Aradu.RUK3P, Aradu.RX4T3, Aradu.RXA66, Aradu.RY2KR, Aradu.RYC13, Aradu.RZ8EC, Aradu.S14PW, Aradu.S21BA, Aradu.S2L37, Aradu.S4CJ2, Aradu.S4UH1, Aradu.S5QS8, Aradu.S5ZUF,
Aradu.S7XPZ, Aradu.SC3I7, Aradu.SE2EU, Aradu.SH0AK, Aradu.SH8LP, Aradu.SI222, Aradu.SIS6U, Aradu.SJ3F5, Aradu.SJX9G, Aradu.SK01T, Aradu.SKB1I, Aradu.SKW70, Aradu.SL7YW, Aradu.SNT27, Aradu.SPY20, Aradu.SQ8NZ, Aradu.STD7T, Aradu.STE5E, Aradu.SUY1C, Aradu.SV33Z, Aradu.SVI3N, Aradu.SYG8A, Aradu.SZ91T, Aradu.T0V7T, Aradu.T0WPS,
Aradu.T0ZKV, Aradu.T1478, Aradu.T1JBX, Aradu.T33CC, Aradu.T346F, Aradu.T554D, Aradu.T6XQA, Aradu.T6ZTX, Aradu.T8M37, Aradu.T991P, Aradu.TEP21, Aradu.TF4C3, Aradu.TG0CM, Aradu.TH6UR, Aradu.THA4X, Aradu.TIE6F, Aradu.TK1NR, Aradu.TL4BN, Aradu.TL55R, Aradu.TM3QH, Aradu.TP9RN, Aradu.TSI1B, Aradu.TTS0W, Aradu.TUY0M, Aradu.TW31N,
Aradu.TWR0S, Aradu.TY4XK, Aradu.TZ9VN, Aradu.U1K7E, Aradu.U3CMB, Aradu.U3EK7, Aradu.U3RTW, Aradu.U4BEA, Aradu.U51AH, Aradu.U5BST, Aradu.U5EC8, Aradu.U6EGF, Aradu.U808N, Aradu.U80Z7, Aradu.U86RL, Aradu.U8T9F, Aradu.U8XTH, Aradu.UAL0U, Aradu.UB2GG, Aradu.UBN0Y, Aradu.UD2Q8, Aradu.UDB5I, Aradu.UFC3R, Aradu.UFX0R, Aradu.UH14G,
Aradu.UHI53, Aradu.UHQ4E, Aradu.UHQ86, Aradu.UK58V, Aradu.ULB44, Aradu.UMP3Z, Aradu.UQ5FW, Aradu.UR0SD, Aradu.UR64R, Aradu.US5XW, Aradu.UVG4U, Aradu.UX1EH, Aradu.UX6YU, Aradu.UXG76, Aradu.V05DH, Aradu.V0F31, Aradu.V14HZ, Aradu.V2X4P, Aradu.V56CC, Aradu.V5YMX, Aradu.V5ZRQ, Aradu.V6A3M, Aradu.V6GIP, Aradu.V6S85, Aradu.V6ZMF,
Aradu.V7PDA, Aradu.V8216, Aradu.VAX36, Aradu.VCD0R, Aradu.VDA9L, Aradu.VDR5X, Aradu.VFG4E, Aradu.VHC7M, Aradu.VHN28, Aradu.VI2RS, Aradu.VIP36, Aradu.VJK6A, Aradu.VKS9N, Aradu.VL5TC, Aradu.VL8NS, Aradu.VP477, Aradu.VPZ2P, Aradu.VQ2JA, Aradu.VQ5U1, Aradu.VR44R, Aradu.VSE1D, Aradu.VV3RK, Aradu.VW9JZ, Aradu.VX7C5, Aradu.W0T1W,
Aradu.W1GIR, Aradu.W1WJF, Aradu.W1YA8, Aradu.W20KM, Aradu.W25G0, Aradu.W2CZL, Aradu.W4J1R, Aradu.W5C9S, Aradu.W6JL4, Aradu.W7M5M, Aradu.W93K3, Aradu.W9AGV, Aradu.WBJ9J, Aradu.WBT61, Aradu.WC0YR, Aradu.WC57V, Aradu.WD7IH, Aradu.WF5TT, Aradu.WH5CT, Aradu.WIS3J, Aradu.WIS65, Aradu.WJN0M, Aradu.WKA92, Aradu.WLH9X, Aradu.WLU86,
Aradu.WRP09, Aradu.WZ2TS, Aradu.WZ8W6, Aradu.X00QW, Aradu.X0G5N, Aradu.X2CP4, Aradu.X32YA, Aradu.X3DNX, Aradu.X3SYI, Aradu.X4N5C, Aradu.X56UA, Aradu.X5XJ4, Aradu.X6DIS, Aradu.X70GU, Aradu.X7S06, Aradu.X89BI, Aradu.X8GSW, Aradu.X8XPH, Aradu.X9PNA, Aradu.X9UZU, Aradu.X9VR7, Aradu.XAQ5U, Aradu.XD24Q, Aradu.XDA08, Aradu.XE4AP,
Aradu.XE8IM, Aradu.XI8R2, Aradu.XJ3JE, Aradu.XM71C, Aradu.XN8UJ, Aradu.XNJ7A, Aradu.XQ3M6, Aradu.XQ725, Aradu.XR2K7, Aradu.XT4D2, Aradu.XZ2H6, Aradu.Y0C2I, Aradu.Y0EGA, Aradu.Y0HFJ, Aradu.Y0VZV, Aradu.Y12NL, Aradu.Y289G, Aradu.Y2F4W, Aradu.Y2YI2, Aradu.Y391G, Aradu.Y3XCY, Aradu.Y4863, Aradu.Y48ZX, Aradu.Y4C1I, Aradu.Y4TKY,
Aradu.Y6WCA, Aradu.Y7DS7, Aradu.Y7N5R, Aradu.Y8D6L, Aradu.Y8LHL, Aradu.Y8MST, Aradu.Y9JNS, Aradu.YB0Z2, Aradu.YC23B, Aradu.YC9R6, Aradu.YCF1P, Aradu.YI8UJ, Aradu.YJ7IT, Aradu.YL690, Aradu.YMY3D, Aradu.YN99B, Aradu.YPG9B, Aradu.YQ79D, Aradu.YR762, Aradu.YSI79, Aradu.YT0E9, Aradu.YT3QV, Aradu.YV0F0, Aradu.YV9QI, Aradu.YWC0U,
Aradu.YX4GA, Aradu.YXJ1Q, Aradu.YYR5S, Aradu.YYT15, Aradu.Z2L7X, Aradu.Z2ZEN, Aradu.Z3LCB, Aradu.Z3TSR, Aradu.Z42ID, Aradu.Z4GHF, Aradu.Z5H58, Aradu.Z5PZW, Aradu.Z5YB0, Aradu.Z6X40, Aradu.Z7TG8, Aradu.Z80WZ, Aradu.Z85BM, Aradu.Z8T04, Aradu.Z9ETS, Aradu.Z9NYC, Aradu.Z9XXW, Aradu.ZBM8X, Aradu.ZBR2Q, Aradu.ZC8B7, Aradu.ZG979,
Aradu.ZI52D, Aradu.ZIC37, Aradu.ZJ0E3, Aradu.ZM6V8, Aradu.ZR6G0, Aradu.ZR9ZC, Aradu.ZRV6N, Aradu.ZS0NF, Aradu.ZTW7Y, Aradu.ZU8X6, Aradu.ZV7LR, Aradu.ZX3VV
